One subsystem of 767916.3 (emmamglass/ProbioticsAndWomensHealth), a genome-scale metabolic model of Mycobacterium paraense: 9 reactions and 59 genes.
The model file names no subsystems; reactions are grouped by the subsystem or pathway that their identifiers have in BiGG, VMH, KEGG or MetaCyc, so a group may be only a fragment of its pathway.
The model names genes by KEGG entries, such as mmm:W7S_24405. These are probably homologs, not this organism's own genes.

- Triglyceride + CoA <=> 1,2-Diacyl-sn-glycerol + Acyl-CoA in the cytosol. Acyl-Coa:1,2-Diacyl-Sn-Glycerol O-Acyltransferase (EC 2.3.1.20), encoded by mmm:W7S_24405 or nsr:NS506_01867 or mshg:MSG_00258 or mjl:Mjls_4405 or mva:Mvan_2954 or rhs:A3Q41_00978 or mav:MAV_4336 or mkn:MKAN_24280 or mkn:MKAN_23910 or mmc:Mmcs_4183 or mmi:MMAR_3406 or mav:MAV_3352 or mfj:MFLOJ_07200 or mshg:MSG_02543 or mkn:MKAN_03100 or mchi:AN480_21320 or mpa:MAP_1609c or mrh:MycrhN_6108 or mchi:AN480_01580 or mmal:CKJ54_07495 or mfj:MFLOJ_36480.
- ATP + 1,2-Diacyl-sn-glycerol <=> 1,2-diacyl-sn-glycerol 3-phosphate + ADP + H+ in the cytosol. ATP:1,2-diacylglycerol 3-phosphotransferase (EC 2.7.1.107), encoded by pko:PKOR_14660 or mee:DA075_35255 or mfj:MFLOJ_00380 or bcn:Bcen_1660.
- H2O + 1,2-Diacyl-sn-glycerol <=> Glyceride + Carboxylic acid + H+ in the cytosol. Diacylglycerol Acylhydrolase (EC 3.1.1.3, 3.1.1.79), encoded by mli:MULP_01676 or mcx:BN42_41116 or mcz:BN45_60087 or mtu:Rv3097c or mmae:MMARE11_14600 or mcx:BN42_41114 or mcz:BN45_60086 or mmi:MMAR_1547 or mkn:MKAN_22565 or ccz:CCALI_00339 or rop:ROP_48190 or mkn:MKAN_22530 or aef:GEV26_05150.
- H2O + Glyceride <=> Carboxylic acid + H+ + Glycerol in the cytosol. Monoacylglycerol Acylhydrolase (EC 3.1.1.23, 3.1.1.79), encoded by rhw:BFN03_00240 or ptx:ABW99_11050.
- ATP + Glycerol <=> ADP + H+ + Glycerol-3-phosphate in the cytosol. ATP:glycerol 3-phosphotransferase (EC 2.7.1.30), encoded by mhad:B586_03775.
- Glycerol-3-phosphate + H2O => Glycerol + Phosphate in the cytosol. Sn-Glycerol-3-Phosphate Phosphohydrolase (EC 3.1.3.21), encoded by vpn:A21D_00453 or mfj:MFLOJ_08960 or mhib:MHIB_13000.
- NADP + Glycerol <=> NADPH + H+ + D-Glyceraldehyde in the cytosol. Aldose reductase (EC 1.1.1.2, 1.1.1.21, 1.1.1.372), encoded by pmeg:FNZ07_20325.
- D-Glyceraldehyde + H2O + NAD => Glycerate + NADH + 2 H+ in the cytosol. D-Glyceraldehyde:Nad+ Oxidoreductase (EC 1.2.1.3), encoded by myv:G155_01255 or cgd:CR3_4330 or myo:OEM_34260 or myo:OEM_50510 or mshg:MSG_00310 or myo:OEM_06140 or mid:MIP_07359 or mia:OCU_13130 or mir:OCQ_12480 or mia:OCU_17300 or sld:T261_0279 or mav:MAV_1275 or mdu:MDUV_35040 or mmal:CKJ54_04045.
- H2O + Triglyceride <=> 1,2-Diacyl-sn-glycerol + H+ + Fatty acid in the cytosol. Triacylglycerol acylhydrolase (EC 3.1.1.3), encoded by mli:MULP_01676 or mcx:BN42_41116 or mcz:BN45_60087 or mtu:Rv3097c or mmae:MMARE11_14600 or mcx:BN42_41114 or mcz:BN45_60086 or mmi:MMAR_1547 or mkn:MKAN_22565 or ccz:CCALI_00339 or rop:ROP_48190 or mkn:MKAN_22530 or aef:GEV26_05150.

Genes: myv:G155_01255, cgd:CR3_4330, myo:OEM_34260, myo:OEM_50510, mshg:MSG_00310, myo:OEM_06140, mid:MIP_07359, mia:OCU_13130, mir:OCQ_12480, mia:OCU_17300, sld:T261_0279, mav:MAV_1275, mdu:MDUV_35040, mmal:CKJ54_04045, mmm:W7S_24405, nsr:NS506_01867, mshg:MSG_00258, mjl:Mjls_4405, mva:Mvan_2954, rhs:A3Q41_00978, mav:MAV_4336, mkn:MKAN_24280, mkn:MKAN_23910, mmc:Mmcs_4183, mmi:MMAR_3406, mav:MAV_3352, mfj:MFLOJ_07200, mshg:MSG_02543, mkn:MKAN_03100, mchi:AN480_21320, mpa:MAP_1609c, mrh:MycrhN_6108, mchi:AN480_01580, mmal:CKJ54_07495, mfj:MFLOJ_36480, pko:PKOR_14660, mee:DA075_35255, mfj:MFLOJ_00380, bcn:Bcen_1660, vpn:A21D_00453, mfj:MFLOJ_08960, mhib:MHIB_13000, mhad:B586_03775, mli:MULP_01676, mcx:BN42_41116, mcz:BN45_60087, mtu:Rv3097c, mmae:MMARE11_14600, mcx:BN42_41114, mcz:BN45_60086, mmi:MMAR_1547, mkn:MKAN_22565, ccz:CCALI_00339, rop:ROP_48190, mkn:MKAN_22530, aef:GEV26_05150, pmeg:FNZ07_20325, rhw:BFN03_00240, ptx:ABW99_11050

Subsystem: Glycerolipid metabolism